A KEGG organism pathway
Organism: Streptomyces chengbuensis (Prokaryotes > Bacteria > Actinomycetota > Streptomyces)
Derived from the reference map by orthology, which does not show that the pathway is active here.

Reaction sequence 1:
Step 1: D-Fructose 6-phosphate <=> D-Mannose 6-phosphate. D-Mannose 6-phosphate <=> D-Fructose 6-phosphate (R00772, EC 5.3.1.8). Catalysed by mannose-6-phosphate isomerase: manA (QRN89_13640).
Step 2: D-Mannose 6-phosphate <=> D-Mannose 1-phosphate (R01818, EC 5.4.2.8). Catalysed by phosphomannomutase: QRN89_13655, QRN89_21735; mannose-1-phosphate guanylyltransferase / phosphomannomutase: QRN89_04970.
Step 3: D-Mannose 1-phosphate => GDP-mannose. GTP + D-Mannose 1-phosphate <=> Diphosphate + GDP-mannose (R00885, EC 2.7.7.13). Catalysed by mannose-1-phosphate guanylyltransferase: QRN89_13705; mannose-1-phosphate guanylyltransferase / phosphomannomutase: QRN89_04970.

Reaction sequence 2:
Step 1: GDP-mannose => GDP-4-dehydro-6-deoxy-D-mannose. GDP-mannose <=> GDP-4-dehydro-6-deoxy-D-mannose + H2O (R00888, EC 4.2.1.47). Catalysed by GDPmannose 4,6-dehydratase: gmd (QRN89_28185).
Step 2: GDP-4-dehydro-6-deoxy-D-mannose => GDP-L-fucose. GDP-L-fucose + NADP+ <=> GDP-4-dehydro-6-deoxy-D-mannose + NADPH + H+ (R05692, EC 1.1.1.271). Catalysed by GDP-L-fucose synthase: QRN89_28175.

Further reactions:
* D-Fructose => D-Fructose 6-phosphate. ATP + D-Fructose <=> ADP + D-Fructose 6-phosphate (R00760, EC 2.7.1.4). Catalysed by fructokinase: QRN89_07920.
* D-Fructose 6-phosphate => D-Fructose 1,6-bisphosphate. ATP + D-Fructose 6-phosphate <=> ADP + D-Fructose 1,6-bisphosphate (R00756, EC 2.7.1.11). Catalysed by ATP-dependent phosphofructokinase / diphosphate-dependent phosphofructokinase: QRN89_04395, QRN89_08845, QRN89_24195.
* D-Fructose 1,6-bisphosphate => D-Fructose 6-phosphate. D-Fructose 1,6-bisphosphate + H2O <=> D-Fructose 6-phosphate + Orthophosphate (R00762, EC 3.1.3.11). Catalysed by fructose-1,6-bisphosphatase II: glpX (QRN89_22320).
* D-Fructose 6-phosphate <=> D-Fructose 1,6-bisphosphate. Diphosphate + D-Fructose 6-phosphate <=> Orthophosphate + D-Fructose 1,6-bisphosphate (R00764, EC 2.7.1.90). Catalysed by ATP-dependent phosphofructokinase / diphosphate-dependent phosphofructokinase: QRN89_04395, QRN89_08845, QRN89_24195.
* D-Fructose 1,6-bisphosphate <=> D-Glyceraldehyde 3-phosphate. D-Fructose 1,6-bisphosphate <=> Glycerone phosphate + D-Glyceraldehyde 3-phosphate (R01068, EC 4.1.2.13). Catalysed by fructose-bisphosphate aldolase, class II: QRN89_02815, fbaA (QRN89_18770).
* D-Glyceraldehyde 3-phosphate <=> Glycerone phosphate (R01015, EC 5.3.1.1). Catalysed by triosephosphate isomerase (TIM): tpiA (QRN89_07870).
* D-Fructose 1-phosphate <=> Glycerone phosphate + D-Glyceraldehyde (R02568, EC 4.1.2.13). Catalysed by fructose-bisphosphate aldolase, class II: QRN89_02815, fbaA.
* D-Fructose 1-phosphate => D-Fructose 1,6-bisphosphate. ATP + D-Fructose 1-phosphate <=> ADP + D-Fructose 1,6-bisphosphate (R13203, EC 2.7.1.56). Catalysed by 1-phosphofructokinase: pfkB (QRN89_14580).
* D-Fructose => D-Fructose 1-phosphate. Protein N(pi)-phospho-L-histidine + D-Fructose <=> Protein histidine + D-Fructose 1-phosphate (R03232, EC 2.7.1.202). Catalysed by fructose PTS system EIIBC or EIIC component: QRN89_14575.
* alpha-D-Glucose <=> D-Fructose (R00878, EC 5.3.1.5). Catalysed by xylose isomerase: xylA (QRN89_27500).
* L-Fuculose 1-phosphate => (S)-Lactaldehyde + Glycerone phosphate. L-Fuculose 1-phosphate <=> Glycerone phosphate + (S)-Lactaldehyde (R02262, EC 4.1.2.17). Catalysed by L-fuculose-phosphate aldolase: QRN89_07525.
* D-Allose 6-phosphate <=> D-Allulose 6-phosphate (R09030, EC 5.3.1.6). Catalysed by ribose 5-phosphate isomerase B: QRN89_11815.
* D-Mannitol 1-phosphate <=> Mannitol. D-Mannitol 1-phosphate + H2O <=> Mannitol + Orthophosphate (R02167, EC 3.1.3.22). Catalysed by mannitol-1-/sugar-/sorbitol-6-phosphatase: QRN89_10495.

The pathway described above: Fructose and mannose metabolism - Streptomyces chengbuensis
KEGG pathway sche00051
Class: Metabolism > Carbohydrate metabolism

Modules complete in this genome:
* GDP-L-Fuc biosynthesis, GDP-Man => GDP-L-Fuc (M01016)
* GDP-Man biosynthesis, Fru-6P => GDP-Man (M01000)
